# Basal transcription factors - Hyalella azteca
KEGG pathway hazt03022
Organism: Hyalella azteca (Eukaryotes > Animals > other Arthropods > Crustaceans)
Genes are placed on KEGG's reference pathway by orthology. The organism may not use every step.
Class: Genetic Information Processing > Transcription

[Genes]
* TfIIA-L (108673108): transcription initiation factor IIA subunit 1 [K03122]
* TfIIA-S (108664897): transcription initiation factor IIA subunit 2 [K03123]
* 108665782: transcription initiation factor IIB [K03124]
* 108667222: transcription initiation factor IIB isoform X1 [K03124]
* 108683108: transcription initiation factor IIB-like [K03124]
* 108665879: LOW QUALITY PROTEIN: TATA box-binding protein-like 1 [K03120]
* Tbp (108667868): TATA-box-binding protein [K03120]
* Taf1 (108666885): transcription initiation factor TFIID subunit 1 [K03125; EC 2.3.1.48, 2.7.11.1]
* Taf2 (108673767): transcription initiation factor TFIID subunit 2 [K03128]
* Taf7 (108672661): uncharacterized protein LOC108672661 [K03132]
* 108680080: transcription initiation factor TFIID subunit 8 [K14649]
* 108666780: transcription initiation factor TFIID subunit 3 [K14650]
* 108676852: transcription initiation factor TFIID subunit 10-like [K03134]
* 108678722: TAF5-like RNA polymerase II p300/CBP-associated factor-associated factor 65 kDa subunit 5L [K03130]
* Taf5 (108679006): transcription initiation factor TFIID subunit 5 isoform X1 [K03130]
* 108668623: transcription initiation factor TFIID subunit 4 [K03129]
* Taf12 (108678902): transcription initiation factor TFIID subunit 12 [K03126]
* 108671242: TAF6-like RNA polymerase II p300/CBP-associated factor-associated factor 65 kDa subunit 6L [K03131]
* Taf6 (108675253): transcription initiation factor TFIID subunit 6-like [K03131]
* Taf9 (108668389): transcription initiation factor TFIID subunit 9-like [K14535]
* Taf13 (108681171): transcription initiation factor TFIID subunit 13 [K03127]
* TfIIEalpha (108670055): general transcription factor IIE subunit 1 [K03136]
* TfIIEbeta (108673829): general transcription factor IIE subunit 2-like [K03137]
* TfIIFalpha (108666197): general transcription factor IIF subunit 1 [K03138]
* 108680510: general transcription factor IIF subunit 2 [K03139; EC 5.6.2.-]
* 108680511: general transcription factor IIF subunit 2 [K03139; EC 5.6.2.-]
* Tfb1 (108664282): general transcription factor IIH subunit 1-like [K03141]
* Ssl1 (108678131): general transcription factor IIH subunit 2 [K03142]
* Tfb4 (108669601): general transcription factor IIH subunit 3 [K03143]
* hay (108666253): general transcription and DNA repair factor IIH helicase subunit XPB [K10843; EC 5.6.2.4]
* Xpd (108677108): LOW QUALITY PROTEIN: general transcription and DNA repair factor IIH helicase subunit XPD-like [K10844; EC 5.6.2.3]
* Cdk7 (108665861): cyclin-dependent kinase 7-like [K02202; EC 2.7.11.22, 2.7.11.23]
* Mat1 (108680140): CDK-activating kinase assembly factor MAT1 [K10842]
* CycH (108672038): cyclin-H [K06634]
